Entner-Doudoroff pathway in Thermogutta terrifontis R1

Genome GCF_002277955.1 (Planctomycetota); 1 of 1 orthologous groups present.

- Eda, 2-keto-3-deoxy-6-phosphogluconate aldolase (COG0800; EC 4.1.2.14): THTE_RS06975 (WP_095414752.1, 218 aa)
